Organism: Caballeronia insecticola. Proteins placed by automatic annotation (unreviewed entries).

Member: phosphoenolpyruvate carboxykinase (GTP) (EC 4.1.1.32). Genes: pckG (BRPE64_ACDS00190, R4WEK6)
  oxaloacetate + GTP = phosphoenolpyruvate + GDP + CO2 [RHEA:10388]
Member: pyruvate, water dikinase (EC 2.7.9.2). Genes: BRPE64_ACDS12070 (R4WVJ9)
  pyruvate + ATP + H2O = phosphoenolpyruvate + AMP + phosphate + 2 H(+) [RHEA:11364]
Member: glucose-6-phosphate isomerase (EC 5.3.1.9). Genes: pgi (BRPE64_ACDS13690, R4WGN6)
  alpha-D-glucose 6-phosphate = beta-D-fructose 6-phosphate [RHEA:11816]
Member: triose-phosphate isomerase (EC 5.3.1.1). Genes: tpiA (BRPE64_ACDS17540, R4WHB1)
  D-glyceraldehyde 3-phosphate = dihydroxyacetone phosphate [RHEA:18585]

Pathway: gluconeogenesis (carbohydrate biosynthesis) in Caballeronia insecticola.
